MapMan bin: Coenzyme metabolism > prenylquinone biosynthesis > solanesyl diphosphate synthase activities
Species: Utricularia gibba
Database: MapMan bin assignment (PLAZA 5.0)
Identifier: 7.8.2
Parent bin: Coenzyme metabolism > prenylquinone biosynthesis
Child terms with annotated genes: Coenzyme metabolism > prenylquinone biosynthesis > solanesyl diphosphate synthase activities > solanesyl diphosphate synthase (SPS1/2) (2)

Coenzyme metabolism > prenylquinone biosynthesis > solanesyl diphosphate synthase activities > solanesyl diphosphate synthase (SPS1/2) (2):
- unitig_37.g12550
- unitig_46.g18306
